Pathway: Vancomycin resistance - Faecalibacterium taiwanense
KEGG pathway ftk01502
Organism: Faecalibacterium taiwanense (Prokaryotes > Bacteria > Clostridia > Faecalibacterium)
Genes are placed on KEGG's reference pathway by orthology. The organism may not use every step.
Only part of this genome's gene assignments is listed here.
Class: Human Diseases > Drug resistance: antimicrobial

Vancomycin (VCM) is a glycopeptide antibiotic agent that inhibits the synthesis of peptidolgycan in the production of bacterial cell walls. It is active in most Gram-positive bacteria and acts by binding to the D-Ala-D-Ala C-terminus of pentapeptide, thus blocking the addition of subunits to the peptidoglycan backbone. The resistance to VCM was first described among enterococci in the late 1980s in Europe. Subsequently, vancomycin-resistant enteococci (VRE) have been observed in many countries. The genes encoding resistance are carried on plasmids that can tranfer themselves from cell to cell and on tranponsons that can jump from plamids to the chromosome. Up to now, at least six resistance operon types are characterized, namely VanA, VanB, VanC, VanD, VanE and VanG. The VanA and VanB operons are detected on plasmids or in the chromosome, whereas the rest are found in the chromosome. In addition, Streptomyces, which is non-pathogenic, non-glycopeptide-producing actinomycete, also shows high-level resistance to VCM. In Streptomyces, novel genes (vanK and vanJ) are characterized with no counterparts found in the resistance clusters of pathogenic bacteria. The expression of vancomycin resistance pathway is induced by the VanS-VanR two component system, and D-Ala-D-Lac or D-Ala-D-Ser dipsipeptides are formed in place of D-Ala-D-Ala dipeptide. Thus, VCM cannot bind to pentadepsipeptide[D-Lac] or pentadepsipeptide[D-Ser]. The D-Ala-D-Lac variation shows high levels of resistance to VCM, especially in VanA type, wheras the D-Ala-D-Ser variation shows low levels of resistance. The modified pepidoglycan can interact with cross-linking enzymes (PBPs), thus cell wall is successfully formed.

## Genes
- alr (PXT33_014355): alanine racemase [K01775; EC 5.1.1.1]
- murF (PXT33_002725): UDP-N-acetylmuramoyl-tripeptide--D-alanyl-D-alanine ligase [K01929; EC 6.3.2.10]
- murG (PXT33_002740): UDP-N-acetylglucosamine--N-acetylmuramyl-(pentapeptide) pyrophosphoryl-undecaprenol N-acetylglucosamine transferase [K02563; EC 2.4.1.227]
